Thiamine diphosphate biosynthesis in Vibrio ordalii FS-238

Class: Cofactor biosynthesis. Proteins placed by automatic annotation (unreviewed entries).

Sub-pathway: thiamine diphosphate from thiamine phosphate
Step 1 of 1: thiamine-phosphate kinase (EC 2.7.4.16). Genes: thiL (A1QS_08915, A0A853R2B4)
  thiamine phosphate + ATP = thiamine diphosphate + ADP [RHEA:15913]

Not placed at a step:
Member: tRNA uracil 4-sulfurtransferase (EC 2.8.1.4). Genes: thiI (A1QS_17480, A0A853R378)
  [ThiI sulfur-carrier protein]-S-sulfanyl-L-cysteine + a uridine in tRNA + 2 reduced [2Fe-2S]-[ferredoxin] + ATP + H(+) = [ThiI sulfur-carrier protein]-L-cysteine + a 4-thiouridine in tRNA + 2 oxidized [2Fe-2S]-[ferredoxin] + AMP + diphosphate [RHEA:24176]
  [ThiS sulfur-carrier protein]-C-terminal Gly-Gly-AMP + S-sulfanyl-L-cysteinyl-[cysteine desulfurase] + AH2 = [ThiS sulfur-carrier protein]-C-terminal-Gly-aminoethanethioate + L-cysteinyl-[cysteine desulfurase] + A + AMP + 2 H(+) [RHEA:43340]
Member: phosphomethylpyrimidine synthase (EC 4.1.99.17). Genes: thiC (A1QS_16610, A0A853R5X1)
  5-amino-1-(5-phospho-beta-D-ribosyl)imidazole + S-adenosyl-L-methionine = 4-amino-2-methyl-5-(phosphooxymethyl)pyrimidine + CO + 5'-deoxyadenosine + formate + L-methionine + 3 H(+) [RHEA:24840]
Member: thiazole synthase (EC 2.8.1.10). Genes: thiG (A1QS_16630, A0A853R585)
  [ThiS sulfur-carrier protein]-C-terminal-Gly-aminoethanethioate + 2-iminoacetate + 1-deoxy-D-xylulose 5-phosphate = [ThiS sulfur-carrier protein]-C-terminal Gly-Gly + 2-[(2R,5Z)-2-carboxy-4-methylthiazol-5(2H)-ylidene]ethyl phosphate + 2 H2O + H(+) [RHEA:26297]
Other members. Genes: A1QS_00265 (A0A853R358)
